# RNA biosynthesis > transcriptional regulation > Homeobox  transcription factor superfamily > transcription factor (PINTOX)

Organism: Dioscorea dumetorum
Source: MapMan bin assignment (PLAZA 5.0)

Genes assigned to this bin (2):
- DDU587G0010
- DDU521G0396

Identifier: 15.5.3.10
Parent bin: RNA biosynthesis > transcriptional regulation > Homeobox  transcription factor superfamily
